Glycosaminoglycan biosynthesis - keratan sulfate - Lates calcarifer (barramundi perch)
KEGG pathway lcf00533
Organism: Lates calcarifer (barramundi perch) (Eukaryotes > Animals > Fishes > other Teleostei)
The steps and any description are KEGG's general ones. This genome's genes are matched to them by orthology.
Class: Metabolism > Glycan biosynthesis and metabolism

[Genes]
  fut8b (108873492): LOW QUALITY PROTEIN: alpha-(1,6)-fucosyltransferase [K00717; EC 2.4.1.68]
  b3gnt2b (108873134): N-acetyllactosaminide beta-1,3-N-acetylglucosaminyltransferase 2 [K00741; EC 2.4.1.149]
  si:dkey-160o24.3 (108878744): N-acetyllactosaminide beta-1,3-N-acetylglucosaminyltransferase 2 [K00741; EC 2.4.1.149]
  b3gnt2a (108882532): N-acetyllactosaminide beta-1,3-N-acetylglucosaminyltransferase 2a [K00741; EC 2.4.1.149]
  si:dkey-175m17.6 (108886059): N-acetyllactosaminide beta-1,3-N-acetylglucosaminyltransferase 2 [K00741; EC 2.4.1.149]
  108900349: CMP-N-acetylneuraminate-beta-galactosamide- alpha-2,3-sialyltransferase 1 [K00780; EC 2.4.3.2, 2.4.3.4]
  108873888: CMP-N-acetylneuraminate-beta-1,4-galactoside alpha-2,3-sialyltransferase-like isoform X1 [K00781; EC 2.4.3.6]
  st3gal3b (108883688): ST3 beta-galactoside alpha-2,3-sialyltransferase 3b isoform X1 [K00781; EC 2.4.3.6]
  108896965: CMP-N-acetylneuraminate-beta-1,4-galactoside alpha-2,3-sialyltransferase isoform X1 [K00781; EC 2.4.3.6]
  si:ch73-62b13.1 (108875404): carbohydrate sulfotransferase 1-like [K01022; EC 2.8.2.21]
  108879800: carbohydrate sulfotransferase 1 [K01022; EC 2.8.2.21]
  chst1 (108887792): carbohydrate sulfotransferase 1 [K01022; EC 2.8.2.21]
  108902229: carbohydrate sulfotransferase 1 [K01022; EC 2.8.2.21]
  st3gal2 (108901844): CMP-N-acetylneuraminate-beta-galactosamide- alpha-2,3-sialyltransferase 2 [K03368; EC 2.4.3.2, 2.4.3.4]
  chst2b (108881678): carbohydrate sulfotransferase 2 [K04745; EC 2.8.2.-]
  108879172: beta-1,4-galactosyltransferase 1-like [K07966; EC 2.4.1.22, 2.4.1.90, 2.4.1.38, 2.4.1.-]
  b4galt1l (108885296): beta-1,4-galactosyltransferase 1 [K07966; EC 2.4.1.22, 2.4.1.90, 2.4.1.38, 2.4.1.-]
  108900792: beta-1,4-galactosyltransferase 1 [K07966; EC 2.4.1.22, 2.4.1.90, 2.4.1.38, 2.4.1.-]
  b4galt2 (108883305): beta-1,4-galactosyltransferase 2 [K07967; EC 2.4.1.22, 2.4.1.90, 2.4.1.38, 2.4.1.-]
  b4galt3 (108877881): LOW QUALITY PROTEIN: beta-1,4-galactosyltransferase 3 [K07968; EC 2.4.1.90, 2.4.1.38, 2.4.1.-]
  si:dkey-199f5.8 (108899405): beta-1,4-galactosyltransferase 3 [K07968; EC 2.4.1.90, 2.4.1.38, 2.4.1.-]
  b4galt4 (108893526): beta-1,4-galactosyltransferase 4 [K07969; EC 2.4.1.90, 2.4.1.275, 2.4.1.-]
  b3gnt7 (108881223): UDP-GlcNAc:betaGal beta-1,3-N-acetylglucosaminyltransferase 7 [K09664; EC 2.4.1.-]
  b3gnt7l (108882573): UDP-GlcNAc:betaGal beta-1,3-N-acetylglucosaminyltransferase 7, like [K09664; EC 2.4.1.-]
  chst6 (108901944): LOW QUALITY PROTEIN: carbohydrate sulfotransferase 6 [K09671; EC 2.8.2.-]
